Isopentenyl diphosphate biosynthesis via DXP pathway in Zea mays

Class: Isoprenoid biosynthesis. Proteins placed by automatic annotation (unreviewed entries).

Sub-pathway: isopentenyl diphosphate from 1-deoxy-D-xylulose 5-phosphate
Step 1 of 6: 1-deoxy-D-xylulose-5-phosphate reductoisomerase (EC 1.1.1.267). Genes: B8A289, dxr (Q9FXZ7), Zm00001eb126690 (A0A1D6MNJ0), Zm00001eb334380 (A0A804QJL3)
  2-C-methyl-D-erythritol 4-phosphate + NADP(+) = 1-deoxy-D-xylulose 5-phosphate + NADPH + H(+) [RHEA:13717]
Step 4 of 6: 2-C-methyl-D-erythritol 2,4-cyclodiphosphate synthase (EC 4.6.1.12). Genes: B6TL41, B6TSC0, LOC100284320 (A0A804NUH7), LOC100276918 (A0A804PN78)
  4-CDP-2-C-methyl-D-erythritol 2-phosphate = 2-C-methyl-D-erythritol 2,4-cyclic diphosphate + CMP [RHEA:23864]

Not placed at a step:
Other members. Genes: B4FP01, LOC103636414 (K7V2Q9), LOC100272499 (A0A804N9R2), LOC100284320 (A0A804NUH8), LOC100276918 (A0A804U8X2)
